Menaquinone biosynthesis in Amaricoccus macauensis

Class: Quinol/quinone metabolism. Proteins placed by automatic annotation (unreviewed entries).

Sub-pathway: menaquinol from 1,4-dihydroxy-2-naphthoate
Step 2 of 2: demethylmenaquinone methyltransferase (EC 2.1.1.163); 2-methoxy-6-polyprenyl-1,4-benzoquinol methylase (EC 2.1.1.201). Genes: ubiE (HNP73_001725, A0A840SFS8)
  a 2-demethylmenaquinol + S-adenosyl-L-methionine = a menaquinol + S-adenosyl-L-homocysteine + H(+) [RHEA:42640]
  a 2-methoxy-6-(all-trans-polyprenyl)benzene-1,4-diol + S-adenosyl-L-methionine = a 5-methoxy-2-methyl-3-(all-trans-polyprenyl)benzene-1,4-diol + S-adenosyl-L-homocysteine + H(+) [RHEA:28286]
